Organism: Sparassis crispa. Proteins placed by automatic annotation (unreviewed entries).

Sub-pathway: L-leucine from 3-methyl-2-oxobutanoate
Step 2 of 4: 3-isopropylmalate dehydratase (EC 4.2.1.33). Genes: SCP_0203490 (A0A401GAF9)
  (2R,3S)-3-isopropylmalate = (2S)-2-isopropylmalate [RHEA:32287]
Step 3 of 4: 3-isopropylmalate dehydrogenase (EC 1.1.1.85). Genes: SCP_0211280 (A0A401GCL0)
  (2R,3S)-3-isopropylmalate + NAD(+) = 4-methyl-2-oxopentanoate + CO2 + NADH [RHEA:32271]

Pathway: L-leucine biosynthesis (amino-acid biosynthesis) in Sparassis crispa.
